One subsystem of Hypericibacter-adhaerens (paromita98/RECONSTRUCTION-OF-GENOME-SCALE-METABOLIC-MODEL), a genome-scale metabolic model of Hypericibacter adhaerens: 3 reactions and 31 genes.

1. ATP phosphohydrolase (protein-secreting), EC 7.1.2.2, 3.6.3.14
   H2O + ATP => Phosphate + H+ + ADP  (cytosol)
   Genes: NZ_CP042582_1_5217949_5216423 or NZ_CP042582_1_1174458_1175528 or NZ_CP042582_1_1185364_1184279 or NZ_CP042582_1_1493488_1494483 or NZ_CP042582_1_2163517_2164590 or NZ_CP042582_1_2177406_2176384 or NZ_CP042582_1_2292031_2292870 or NZ_CP042582_1_2459916_2458855 or NZ_CP042582_1_2898009_2897002 or NZ_CP042582_1_3239736_3238672 or NZ_CP042582_1_3393399_3392464 or NZ_CP042582_1_3405335_3406087 or NZ_CP042582_1_4635718_4634663 or NZ_CP042582_1_4856798_4857874 or NZ_CP042582_1_5208186_5207281 or NZ_CP042582_1_5802232_5801198
   KEGG R00086; MetaNetX MNXR96131

2. phosphate-transporting ATPase, EC 3.6.3.27, 3.A.1.7.-, 7.3.2.1
   H2O [cytosol] + ATP [cytosol] + Phosphate [extracellular space] => 2 Phosphate [cytosol] + H+ [cytosol] + ADP [cytosol]
   Genes: NZ_CP042582_1_3402386_3403369 or NZ_CP042582_1_3405335_3406087 or NZ_CP042582_1_4393162_4394172 or NZ_CP042582_1_4617207_4615549
   MetaNetX MNXR102870

3. ATP phosphohydrolase (ferric-ion-transporting), EC 3.6.3.30, 7.2.2.e
   H2O [cytosol] + ATP [cytosol] + fe3 [extracellular space] => Phosphate [cytosol] + H+ [cytosol] + fe3 [cytosol] + ADP [cytosol]
   Genes: NZ_CP042582_1_1211346_1210375 or NZ_CP042582_1_1708178_1706007 or NZ_CP042582_1_2161914_2163458 or NZ_CP042582_1_2163508_2164338 or NZ_CP042582_1_2217888_2218790 or NZ_CP042582_1_2614832_2612835 or NZ_CP042582_1_3160685_3159648 or NZ_CP042582_1_3529646_3528624 or NZ_CP042582_1_4768229_4766487 or NZ_CP042582_1_5247734_5245953 or NZ_CP042582_1_5326738_5325794 or NZ_CP042582_1_5811891_5812727
   MetaNetX MNXR99525

Genes: NZ_CP042582_1_5217949_5216423, NZ_CP042582_1_1174458_1175528, NZ_CP042582_1_1185364_1184279, NZ_CP042582_1_1493488_1494483, NZ_CP042582_1_2163517_2164590, NZ_CP042582_1_2177406_2176384, NZ_CP042582_1_2292031_2292870, NZ_CP042582_1_2459916_2458855, NZ_CP042582_1_2898009_2897002, NZ_CP042582_1_3239736_3238672, NZ_CP042582_1_3393399_3392464, NZ_CP042582_1_3405335_3406087, NZ_CP042582_1_4635718_4634663, NZ_CP042582_1_4856798_4857874, NZ_CP042582_1_5208186_5207281, NZ_CP042582_1_5802232_5801198, NZ_CP042582_1_3402386_3403369, NZ_CP042582_1_4393162_4394172, NZ_CP042582_1_4617207_4615549, NZ_CP042582_1_1211346_1210375, NZ_CP042582_1_1708178_1706007, NZ_CP042582_1_2161914_2163458, NZ_CP042582_1_2163508_2164338, NZ_CP042582_1_2217888_2218790, NZ_CP042582_1_2614832_2612835, NZ_CP042582_1_3160685_3159648, NZ_CP042582_1_3529646_3528624, NZ_CP042582_1_4768229_4766487, NZ_CP042582_1_5247734_5245953, NZ_CP042582_1_5326738_5325794, NZ_CP042582_1_5811891_5812727

Subsystem: arsenate detoxification I